adenosine nucleotides degradation I

Organism: Zea mays CML322
Source: MaizeGDB_E2P2_CML322 E2P2 pathway table (computationally predicted pathway/genome database)

Identifier: PWY-6596
Synonyms: purine nucleotide catabolism
Pathway class: Adenosine Nucleotide Degradation
Evidence in the reference record: computational

Summary (from the reference record of this pathway):
General Background The distinction between nucleoside degradation and salvage is not always straight forward. A general rule is that degradation pathways start with the nucleotide forms and convert them to simpler forms, eventually leading to complete mineralization, while salvage pathways start with either the nucleoside or the free base form, and convert those to the nucleotide forms. Nucleotide recycling is achieved by a combination of both types - a nucleotide is partially degraded via a degradation pathway, but the products are shuttled into a salvage pathway rather then towrds complete mineralization. About This Pathway In most plants, purine nucleotides are completely degraded to CO2 and ammonia via the ureides S-allantoin and allantoate. This degradation proceeds via the intermediates xanthine and urate. The initial step of AMP degradation is the conversion of AMP to IMP, which is converted to xanthine in two alternative routes, via xanthosine or hypoxanthine. The product of this pathway, urate, is converted to to S-allantoin as described in urate degradation to allantoin. The plant pathway is very similar to that found in mammals. However, mammals do not have the enzyme guanosine deaminase (EC 3.5.4.15) [PMID 14725335] (see purine nucleotides degradation II (aerobic)).

Reaction steps:
1. H+ + AMP + H2O => IMP + ammonium (EC 3.5.4.17, 3.5.4.6; AMP-DEAMINASE-RXN)
   no enzyme is linked to this step in the database
2. IMP + H2O + NAD+ <=> XMP + NADH + H+ (EC 1.1.1.205; IMP-DEHYDROG-RXN)
   enzyme: IMP dehydrogenase, encoded by Zm00025ab058870, Zm00025ab061350, Zm00025ab091020, Zm00025ab198680, Zm00025ab221720
3. XMP + H2O => xanthosine + phosphate (EC 3.1.3.5; XMPXAN-RXN)
   enzyme: 5'-nucleotidase, encoded by Zm00025ab060870, Zm00025ab160990, Zm00025ab226810, Zm00025ab313720, Zm00025ab325370, Zm00025ab346290, Zm00025ab375180
4. xanthosine + H2O => D-ribofuranose + xanthine (EC 3.2.2.1; RXN0-363)
   enzyme: purine nucleosidase, encoded by Zm00025ab099300
5. IMP + H2O => inosine + phosphate (EC 3.1.3.99, 3.1.3.5; RXN-7607)
   no enzyme is linked to this step in the database
   follows step 1
6. inosine + H2O => D-ribofuranose + hypoxanthine (EC 3.2.2.2; INOSINE-NUCLEOSIDASE-RXN)
   enzyme: inosine nucleosidase, encoded by Zm00025ab060600, Zm00025ab064590, Zm00025ab130910, Zm00025ab191290, Zm00025ab346410, Zm00025ab363040, Zm00025ab424070
7. hypoxanthine + NAD+ + H2O => xanthine + NADH + H+ (EC 1.17.1.4; RXN-7682)
   no enzyme is linked to this step in the database
8. xanthine + NAD+ + H2O <=> urate + NADH + H+ (EC 1.17.1.4; RXN0-901)
   enzyme: xanthine dehydrogenase, encoded by Zm00025ab021920
   follows step 4

Genes (21): Zm00025ab058870, Zm00025ab061350, Zm00025ab091020, Zm00025ab198680, Zm00025ab221720, Zm00025ab060870, Zm00025ab160990, Zm00025ab226810, Zm00025ab313720, Zm00025ab325370, Zm00025ab346290, Zm00025ab375180, Zm00025ab099300, Zm00025ab060600, Zm00025ab064590, Zm00025ab130910, Zm00025ab191290, Zm00025ab346410, Zm00025ab363040, Zm00025ab424070, Zm00025ab021920
